superpathway of ammonia assimilation (plants)

Organism: Glycine max
Source: SoyCyc table of 20230103 (computationally predicted pathway/genome database)

Reaction steps:
[ammonia assimilation cycle II]
1. ammonium + L-glutamate + ATP => H+ + L-glutamine + ADP + phosphate (EC 6.3.1.2; GLUTAMINESYN-RXN)
   enzyme: glutamine synthetase, encoded by Glyma.02G243901, Glyma.02G244000, Glyma.12G109202, Glyma.10G060200, Glyma.15G102000, Glyma.07G104500, Glyma.11G215500, Glyma.09G173200, Glyma.13G210800, Glyma.14G213300, Glyma.18G041100
2. 2-oxoglutarate + L-glutamine + 2 reduced ferredoxin [iron-sulfur] cluster + 2 H+ => 2 L-glutamate + 2 oxidized ferredoxin [iron-sulfur] cluster (EC 1.4.7.1; GLUTAMATE-SYNTHASE-FERREDOXIN-RXN)
   enzyme: glutamate synthase (ferredoxin), encoded by Glyma.19G130800, Glyma.03G128300
[L-glutamate biosynthesis IV]
3. L-glutamine + 2-oxoglutarate + NADH + H+ => 2 L-glutamate + NAD+ (EC 1.4.1.14; GLUTAMATE-SYNTHASE-NADH-RXN)
   enzyme: glutamate synthase, encoded by Glyma.19G065600, Glyma.06G127400, Glyma.14G162300, Glyma.08G269200, Glyma.04G236900

Genes (18): Glyma.02G243901, Glyma.02G244000, Glyma.12G109202, Glyma.10G060200, Glyma.15G102000, Glyma.07G104500, Glyma.11G215500, Glyma.09G173200, Glyma.13G210800, Glyma.14G213300, Glyma.18G041100, Glyma.19G130800, Glyma.03G128300, Glyma.19G065600, Glyma.06G127400, Glyma.14G162300, Glyma.08G269200, Glyma.04G236900

Identifier: PWY-3282
Synonyms: GS/GOGAT pathway
Pathway class: Ammonia Assimilation
Sub-pathways: ammonia assimilation cycle II; ammonia assimilation cycle I
Evidence in the reference record: curator inference

Summary (from the reference record of this pathway):
The primary nitrogen assimilation routes in photosynthetic eukaryotes and prokaryotes are nitrogen fixation, nitrate assimilation, and ammonia assimilation. Ammonia is liberated by photorespiration, protein and amino acid metabolism, and the breakdown of nitrogen transport compounds. The rate of ammonia generation during photorespiration is about 10 times the rate of nitrate assimilation. The ammonia released from photorespiration is immediately re-assimilated via the ammonia assimilation cycle. The net result of this cycle is the conversion of one molecule of ammonia to one molecule of glutamate at the expense of one ATP molecule. The pathway includes two steps catalyzed by glutamine synthetase (GS) and glutamate synthase (also known as glutamine oxoglutarate aminotansferase or GOGAT), and thus is often referred to as the GS/GOGAT pathway. Two types of GOGAT are known in photosynthetic organisms - NADH-dependent, and ferredoxin-dependent. NADH-GOGAT is found in the nucleus of vascular plants, fungi, and diatoms. The ferredoxin-dependent enzyme is only found in Cyanobacteria and photosynthetic eukaryotes. Plants possess both enzymes. An NADPH-dependent version of GOGAT is found in non-photosynthetic bacteria and archaea (see ammonia assimilation cycle III).
